A KEGG organism pathway
Organism: Pyrobaculum aerophilum (Prokaryotes > Archaea > Thermoproteota > Pyrobaculum)
Projected from a reference pathway through KEGG orthologs, so not all of it need apply to this organism.

Genes
- PAE1764: GTP-binding protein [K03231]
- PAE3000: translation elongation factor aEF-1 alpha subunit [K03231]
- PAE1653: conserved hypothetical protein [K07562]

This pathway is Nucleocytoplasmic transport - Pyrobaculum aerophilum.
KEGG pathway pai03013
Class: Genetic Information Processing > Translation
